A KEGG organism pathway
Organism: Candidatus Brocadia sp. Ega_18-Q3-R5-49_MAXAC.112v2 (Prokaryotes > Bacteria > Planctomycetota > Brocadia)
Genes are placed on KEGG's reference pathway by orthology. The organism may not use every step.

Interactions and regulation (reference wiring, genes placed by orthology)
IPI25_06645 [acrA]/IPI25_12415 [acrA] binds IPI25_06640 [acrB]/IPI25_12410 [acrB].
The complex of IPI25_06645 [acrA]/IPI25_12415 [acrA] + IPI25_06640 [acrB]/IPI25_12410 [acrB] binds IPI25_13490 [tolC].
lpxA activates KDO2-lipid A.

Genes
IPI25_04085: trypsin-like peptidase domain-containing protein [K04771; EC 3.4.21.107]
IPI25_12925: DegQ family serine endoprotease [K04771; EC 3.4.21.107]
IPI25_14190: trypsin-like peptidase domain-containing protein [K04771; EC 3.4.21.107]
IPI25_06645: efflux RND transporter periplasmic adaptor subunit [K03585]
IPI25_12415: efflux RND transporter periplasmic adaptor subunit [K03585]
IPI25_06640: efflux RND transporter permease subunit [K18138]
IPI25_12410: efflux RND transporter permease subunit [K18138]
IPI25_13490: TolC family protein [K12340]
lpxA (IPI25_12685): acyl-ACP--UDP-N-acetylglucosamine O-acyltransferase [K00677; EC 2.3.1.129]
mprF (IPI25_04870): bifunctional lysylphosphatidylglycerol flippase/synthetase MprF [K14205; EC 2.3.2.3]

This pathway is Cationic antimicrobial peptide (CAMP) resistance - Candidatus Brocadia sp. Ega_18-Q3-R5-49_MAXAC.112v2.
KEGG pathway broc01503
Class: Human Diseases > Drug resistance: antimicrobial
